Pathway: Aminoacyl-tRNA biosynthesis - Rhizobium anhuiense bv. trifolii
KEGG pathway raw00970
Organism: Rhizobium anhuiense bv. trifolii (Prokaryotes > Bacteria > Alphaproteobacteria > Rhizobium)
The steps and any description are KEGG's general ones. This genome's genes are matched to them by orthology.
Class: Genetic Information Processing > Translation

Reactions:
* L-Tyrosine => L-Tyrosyl-tRNA(Tyr). ATP + L-Tyrosine + tRNA(Tyr) <=> AMP + Diphosphate + L-Tyrosyl-tRNA(Tyr) (R02918, EC 6.1.1.1). Catalysed by tyrosyl-tRNA synthetase: tyrS (NE851_21865), tyrS (NE851_24510).
* L-Alanine => L-Alanyl-tRNA. ATP + L-Alanine + tRNA(Ala) <=> AMP + Diphosphate + L-Alanyl-tRNA (R03038, EC 6.1.1.7). Catalysed by alanyl-tRNA synthetase: alaS (NE851_22125).
* L-Arginine => L-Arginyl-tRNA(Arg). ATP + L-Arginine + tRNA(Arg) <=> AMP + Diphosphate + L-Arginyl-tRNA(Arg) (R03646, EC 6.1.1.19). Catalysed by arginyl-tRNA synthetase: argS (NE851_19535).
* L-Asparaginyl-tRNA(Asn) => L-Aspartyl-tRNA(Asn). L-Asparaginyl-tRNA(Asn) + L-Glutamate + Orthophosphate + ADP <=> L-Aspartyl-tRNA(Asn) + L-Glutamine + ATP + H2O (R04212, EC 6.3.5.6). Catalysed by aspartyl-tRNA(Asn)/glutamyl-tRNA(Gln) amidotransferase subunit A: NE851_00820, NE851_03805, NE851_11130, gatA (NE851_19730); aspartyl-tRNA(Asn)/glutamyl-tRNA(Gln) amidotransferase subunit B: gatB (NE851_19770); aspartyl-tRNA(Asn)/glutamyl-tRNA(Gln) amidotransferase subunit C: gatC (NE851_19725).
* L-Cysteine => L-Cysteinyl-tRNA(Cys). ATP + L-Cysteine + tRNA(Cys) <=> AMP + Diphosphate + L-Cysteinyl-tRNA(Cys) (R03650, EC 6.1.1.16). Catalysed by cysteinyl-tRNA synthetase: cysS (NE851_17440).
* Glutaminyl-tRNA => L-Glutamyl-tRNA(Gln). Glutaminyl-tRNA + L-Glutamate + Orthophosphate + ADP <=> L-Glutamyl-tRNA(Gln) + L-Glutamine + ATP + H2O (R03905, EC 6.3.5.7). Catalysed by aspartyl-tRNA(Asn)/glutamyl-tRNA(Gln) amidotransferase subunit A: NE851_00820, NE851_03805, NE851_11130, gatA; aspartyl-tRNA(Asn)/glutamyl-tRNA(Gln) amidotransferase subunit B: gatB; aspartyl-tRNA(Asn)/glutamyl-tRNA(Gln) amidotransferase subunit C: gatC.
* Glycine => Glycyl-tRNA(Gly). ATP + Glycine + tRNA(Gly) <=> AMP + Diphosphate + Glycyl-tRNA(Gly) (R03654, EC 6.1.1.14). Catalysed by glycyl-tRNA synthetase alpha chain: NE851_14645; glycyl-tRNA synthetase beta chain: glyS (NE851_14690); glycyl-tRNA synthetase: NE851_22220.
* L-Histidine => L-Histidyl-tRNA(His). ATP + L-Histidine + tRNA(His) <=> AMP + Diphosphate + L-Histidyl-tRNA(His) (R03655, EC 6.1.1.21). Catalysed by histidyl-tRNA synthetase: hisS (NE851_14340).
* L-Isoleucine => L-Isoleucyl-tRNA(Ile). ATP + L-Isoleucine + tRNA(Ile) <=> AMP + Diphosphate + L-Isoleucyl-tRNA(Ile) (R03656, EC 6.1.1.5). Catalysed by isoleucyl-tRNA synthetase: ileS (NE851_14405).
* L-Leucine => L-Leucyl-tRNA. ATP + L-Leucine + tRNA(Leu) <=> AMP + Diphosphate + L-Leucyl-tRNA (R03657, EC 6.1.1.4). Catalysed by leucyl-tRNA synthetase: leuS (NE851_05620), leuS (NE851_09675).
* L-Lysine => L-Lysyl-tRNA. ATP + L-Lysine + tRNA(Lys) <=> AMP + Diphosphate + L-Lysyl-tRNA (R03658, EC 6.1.1.6). Catalysed by lysyl-tRNA synthetase, class II: lysS (NE851_30180).
* L-Methionine => L-Methionyl-tRNA. ATP + L-Methionine + tRNA(Met) <=> AMP + Diphosphate + L-Methionyl-tRNA (R03659, EC 6.1.1.10). Catalysed by methionyl-tRNA synthetase: metG (NE851_21265).
* L-Methionyl-tRNA + 10-Formyltetrahydrofolate <=> Tetrahydrofolate + N-Formylmethionyl-tRNA (R03940, EC 2.1.2.9). Catalysed by methionyl-tRNA formyltransferase: fmt (NE851_12140).
* L-Phenylalanine => L-Phenylalanyl-tRNA(Phe). ATP + L-Phenylalanine + tRNA(Phe) <=> AMP + Diphosphate + L-Phenylalanyl-tRNA(Phe) (R03660, EC 6.1.1.20). Catalysed by phenylalanyl-tRNA synthetase alpha chain: pheS (NE851_11330); phenylalanyl-tRNA synthetase beta chain: pheT (NE851_11335).
* L-Proline => L-Prolyl-tRNA(Pro). ATP + L-Proline + tRNA(Pro) <=> AMP + Diphosphate + L-Prolyl-tRNA(Pro) (R03661, EC 6.1.1.15). Catalysed by prolyl-tRNA synthetase: NE851_18380.
* L-Serine => L-Seryl-tRNA(Ser). ATP + L-Serine + tRNA(Ser) <=> AMP + Diphosphate + L-Seryl-tRNA(Ser) (R03662, EC 6.1.1.11). Catalysed by seryl-tRNA synthetase: serS (NE851_19575).
* L-Threonine => L-Threonyl-tRNA(Thr). ATP + L-Threonine + tRNA(Thr) <=> AMP + Diphosphate + L-Threonyl-tRNA(Thr) (R03663, EC 6.1.1.3). Catalysed by threonyl-tRNA synthetase: thrS (NE851_21530).
* L-Tryptophan => L-Tryptophanyl-tRNA(Trp). ATP + L-Tryptophan + tRNA(Trp) <=> AMP + Diphosphate + L-Tryptophanyl-tRNA(Trp) (R03664, EC 6.1.1.2). Catalysed by tryptophanyl-tRNA synthetase: trpS (NE851_11970).
* L-Valine => L-Valyl-tRNA(Val). ATP + L-Valine + tRNA(Val) <=> AMP + Diphosphate + L-Valyl-tRNA(Val) (R03665, EC 6.1.1.9). Catalysed by valyl-tRNA synthetase: NE851_19500.
* L-Aspartate => L-Aspartyl-tRNA(Asp). tRNA(Asp) + L-Aspartate + ATP <=> L-Aspartyl-tRNA(Asp) + Diphosphate + AMP (R05577, EC 6.1.1.12). Catalysed by aspartyl-tRNA synthetase: aspS (NE851_17810), aspS (NE851_23305).
* L-Glutamate => L-Glutamyl-tRNA(Glu). tRNA(Glu) + L-Glutamate + ATP <=> L-Glutamyl-tRNA(Glu) + Diphosphate + AMP (R05578, EC 6.1.1.17). Catalysed by glutamyl-tRNA synthetase: gltX (NE851_30175).
* L-Serine => L-Seryl-tRNA(Sec). ATP + L-Serine + tRNA(Sec) <=> AMP + Diphosphate + L-Seryl-tRNA(Sec) (R08218, EC 6.1.1.11). Catalysed by seryl-tRNA synthetase: serS.

Other genes on the map:
* NE851_10040: tRNA-Ala [K14218]
* NE851_10265: tRNA-Ala [K14218]
* NE851_28770: tRNA-Ala [K14218]
* NE851_30650: tRNA-Ala [K14218]
* NE851_12260: tRNA-Arg [K14219]
* NE851_19915: tRNA-Arg [K14219]
* NE851_27580: tRNA-Arg [K14219]
* NE851_31095: tRNA-Arg [K14219]
* NE851_19460: tRNA-Asn [K14220]
* NE851_18270: tRNA-Asp [K14221]
* NE851_18275: tRNA-Asp [K14221]
* NE851_19480: tRNA-Cys [K14222]
* NE851_14140: tRNA-Gln [K14223]
* NE851_15300: tRNA-Gln [K14223]
* NE851_19870: tRNA-Glu [K14224]
* NE851_19875: tRNA-Glu [K14224]
* NE851_19880: tRNA-Glu [K14224]
* NE851_08895: tRNA-Gly [K14225]
* NE851_12715: tRNA-Gly [K14225]
* NE851_18560: tRNA-Gly [K14225]
* NE851_13870: tRNA-His [K14226]
* NE851_10035: tRNA-Ile [K14227]
* NE851_28775: tRNA-Ile [K14227]
* NE851_30655: tRNA-Ile [K14227]
* NE851_11205: tRNA-Leu [K14228]
* NE851_19095: tRNA-Leu [K14228]
* NE851_19655: tRNA-Leu [K14228]
* NE851_21680: tRNA-Leu [K14228]
* NE851_30800: tRNA-Leu [K14228]
* NE851_20400: tRNA-Lys [K14229]
* NE851_25360: tRNA-Lys [K14229]
* NE851_10055: tRNA-Met [K14230]
* NE851_26365: tRNA-Ile [K14230]
* NE851_28755: tRNA-Met [K14230]
* NE851_28965: tRNA-Met [K14230]
* NE851_30635: tRNA-Met [K14230]
* NE851_13090: tRNA-Phe [K14231]
* NE851_15370: tRNA-Pro [K14232]
* NE851_18015: tRNA-Pro [K14232]
* NE851_19905: tRNA-Pro [K14232]
* NE851_09390: tRNA-Ser [K14233]
* NE851_10975: tRNA-Ser [K14233]
* NE851_17210: tRNA-Ser [K14233]
* NE851_21330: tRNA-Ser [K14233]
* NE851_12625: tRNA-Thr [K14234]
* NE851_13040: tRNA-Thr [K14234]
* NE851_18525: tRNA-Thr [K14234]
* NE851_18575: tRNA-Trp [K14235]
* NE851_18555: tRNA-Tyr [K14236]
* NE851_18265: tRNA-Val [K14237]
* NE851_29640: tRNA-Val [K14237]
